One subsystem of AGORA2 Proteus vulgaris CSUR P1868, a genome-scale metabolic model of Proteus vulgaris CSUR P1868, version 2.01: 12 reactions and 6 genes.
Reactions are grouped by the subsystem they have in other AGORA2 strains.

reaction | equation | compartment | EC | gene rule | PMID
Cobinamide adenyltransferase | ATP + Cobinamide + H+ ⇌ Adenosyl cobinamide + triphosphate(5-) | cytoplasm | 2.5.1.17 | Proteus_vulgaris_CSUR_P1868__.RAST.CDS.68 | -
Adenosyl cobinamide kinase | Adenosyl cobinamide + ATP → Adenosyl cobinamide phosphate + ADP + H+ | cytoplasm | 2.7.1.156 | - | -
Adenosyl cobinamide phosphate guanyltransferase | Adenosyl cobinamide phosphate + GTP + H+ → Adenosine-GDP-cobinamide + Diphosphate | cytoplasm | 2.7.1.156 | - | -
Adenosylcobalamin 5-phosphate synthase | Adenosine-GDP-cobinamide + N1-(alpha-D-ribosyl)-5,6-dimethylbenzimidazole → Adenosylcobalamin + GMP + H+ | cytoplasm | 3.1.3.73 | - | -
cobaltochelatase | ATP + Co2+ + H2O + Hydrogenobyrinate a,c diamide → ADP + Cob(II)yrinate a,c diamide + 3 H+ + phosphate | cytoplasm | 6.6.1.2 | Proteus_vulgaris_CSUR_P1868__.RAST.CDS.3446 | -
Oxygen Independent coproporphyrinogen-III oxidase | 2 S-Adenosyl-L-methionine + Coproporphyrinogen III → 2 CO2 + 2 5-Deoxyadenosine + 2 L-methionine + Protoporphyrinogen IX | cytoplasm | 1.3.99.22 | Proteus_vulgaris_CSUR_P1868__.RAST.CDS.1104 | -
protoporphyrinogen oxidase (anaerobic) | 3 Fumarate + Protoporphyrinogen IX → Protoporphyrin + 3 Succinate | cytoplasm | 1.3.3.4 | Proteus_vulgaris_CSUR_P1868__.RAST.CDS.1884 | -
cob(I)yrinic acid a,c-diamide adenosyltransferase | ATP + Cob(I)yrinate a,c diamide + H+ → Adenosyl cobyrinate diamide + triphosphate(5-) | cytoplasm | 2.5.1.17 | Proteus_vulgaris_CSUR_P1868__.RAST.CDS.68 | -
alpha-ribazole 5-phosphate phosphatase | N1-(5-Phospho-alpha-D-ribosyl)-5,6-dimethylbenzimidazole + H2O → phosphate + N1-(alpha-D-ribosyl)-5,6-dimethylbenzimidazole | cytoplasm | 3.1.3.- | - | -
sirohydrochlorin ferrochelatase | Fe2+ + sirohydrochlorin → 3 H+ + Siroheme | cytoplasm | 2.1.1.107, 1.3.1.76, 4.99.1.4 | Proteus_vulgaris_CSUR_P1868__.RAST.CDS.2792 or Proteus_vulgaris_CSUR_P1868__.RAST.CDS.443 | -
S adenosyl L methionine uroporphyrinogen III C methyltransferase | S-Adenosyl-L-methionine + Uroporphyrinogen III ⇌ S-Adenosyl-L-homocysteine + H+ + Precorrin 1 | cytoplasm | - | Proteus_vulgaris_CSUR_P1868__.RAST.CDS.443 or Proteus_vulgaris_CSUR_P1868__.RAST.CDS.2792 | -
S adenosyl L methionine precorrin 1 C methyltransferase | S-Adenosyl-L-methionine + Precorrin 1 ⇌ S-Adenosyl-L-homocysteine + dihydrosirohydrochlorin | cytoplasm | - | Proteus_vulgaris_CSUR_P1868__.RAST.CDS.443 or Proteus_vulgaris_CSUR_P1868__.RAST.CDS.2792 | -

Subsystem: Vitamin B12 metabolism